Glycolysis in Halobellus limi

Class: Carbohydrate degradation. Proteins placed by automatic annotation (unreviewed entries).

Sub-pathway: D-glyceraldehyde 3-phosphate and glycerone phosphate from D-glucose
Step 2 of 4: glucose-6-phosphate isomerase (EC 5.3.1.9). Genes: pgi (SAMN04488133_1116, A0A1H5VYQ6)
  alpha-D-glucose 6-phosphate = beta-D-fructose 6-phosphate [RHEA:11816]

Sub-pathway: D-glyceraldehyde 3-phosphate from glycerone phosphate
Step 1 of 1: triose-phosphate isomerase (EC 5.3.1.1). Genes: tpiA (SAMN04488133_2535, A0A1H6AX66)
  D-glyceraldehyde 3-phosphate = dihydroxyacetone phosphate [RHEA:18585]

Sub-pathway: pyruvate from D-glyceraldehyde 3-phosphate
Step 1 of 5: glyceraldehyde-3-phosphate dehydrogenase (phosphorylating) (EC 1.2.1.12); glyceraldehyde-3-phosphate dehydrogenase (NAD(P)(+)) (phosphorylating) (EC 1.2.1.59). Genes: gap (SAMN04488133_1536, A0A1H5YCK0)
  D-glyceraldehyde 3-phosphate + phosphate + NAD(+) = (2R)-3-phospho-glyceroyl phosphate + NADH + H(+) [RHEA:10300]
  D-glyceraldehyde 3-phosphate + phosphate + NADP(+) = (2R)-3-phospho-glyceroyl phosphate + NADPH + H(+) [RHEA:10296]
Step 2 of 5: phosphoglycerate kinase (EC 2.7.2.3). Genes: pgk (SAMN04488133_1533, A0A1H5YBZ6)
  (2R)-3-phosphoglycerate + ATP = (2R)-3-phospho-glyceroyl phosphate + ADP [RHEA:14801]
Step 3 of 5: phosphoglycerate mutase (2,3-diphosphoglycerate-dependent) (EC 5.4.2.11); phosphoglycerate mutase (2,3-diphosphoglycerate-independent) (EC 5.4.2.12). Genes: gpmI (SAMN04488133_0656, A0A1H5UPH0)
  (2R)-2-phosphoglycerate = (2R)-3-phosphoglycerate [RHEA:15901]
Step 4 of 5: phosphopyruvate hydratase (EC 4.2.1.11). Genes: eno (SAMN04488133_0300, A0A1H5TJI6)
  (2R)-2-phosphoglycerate = phosphoenolpyruvate + H2O [RHEA:10164]
Step 5 of 5: pyruvate kinase (EC 2.7.1.40). Genes: SAMN04488133_1832 (A0A1H5Z452)
  pyruvate + ATP = phosphoenolpyruvate + ADP + H(+) [RHEA:18157]
